Organism: Oryza nivara
Source: PlantRegMap (part 7 of 7)
Method: promoter scan with the factor's binding motif, no further support

Genes with the motif in their promoter, continued:
ONIVA10G13010, ONIVA10G13080, ONIVA10G13120, ONIVA10G13180, ONIVA10G13190, ONIVA10G13210, ONIVA10G13250, ONIVA10G13330, ONIVA10G13340, ONIVA10G13360, ONIVA10G13370, ONIVA10G13380, ONIVA10G13430, ONIVA10G13440, ONIVA10G13490, ONIVA10G13510, ONIVA10G13540, ONIVA10G13570, ONIVA10G13630, ONIVA10G13670, ONIVA10G13720, ONIVA10G13770, ONIVA10G13790, ONIVA10G13800, ONIVA10G13830,
ONIVA10G13840, ONIVA10G13900, ONIVA10G13920, ONIVA10G13940, ONIVA10G13950, ONIVA10G13990, ONIVA10G14080, ONIVA10G14170, ONIVA10G14190, ONIVA10G14270, ONIVA10G14280, ONIVA10G14290, ONIVA10G14300, ONIVA10G14370, ONIVA10G14430, ONIVA10G14440, ONIVA10G14480, ONIVA10G14490, ONIVA10G14500, ONIVA10G14560, ONIVA10G14570, ONIVA10G14600, ONIVA10G14650, ONIVA10G14720, ONIVA10G14730,
ONIVA10G14750, ONIVA10G14760, ONIVA10G14780, ONIVA10G14810, ONIVA10G14820, ONIVA10G14850, ONIVA10G14860, ONIVA10G14870, ONIVA10G14920, ONIVA10G14970, ONIVA10G15050, ONIVA10G15090, ONIVA10G15140, ONIVA10G15150, ONIVA10G15180, ONIVA10G15190, ONIVA10G15210, ONIVA10G15250, ONIVA10G15270, ONIVA10G15320, ONIVA10G15330, ONIVA10G15340, ONIVA10G15350, ONIVA10G15360, ONIVA10G15400,
ONIVA10G15490, ONIVA10G15550, ONIVA10G15560, ONIVA10G15590, ONIVA10G15630, ONIVA10G15670, ONIVA10G15700, ONIVA10G15730, ONIVA10G15760, ONIVA10G15810, ONIVA10G15830, ONIVA10G15840, ONIVA10G15860, ONIVA10G15890, ONIVA10G15900, ONIVA10G15950, ONIVA10G15980, ONIVA10G15990, ONIVA10G16010, ONIVA10G16070, ONIVA10G16130, ONIVA10G16170, ONIVA10G16180, ONIVA10G16190, ONIVA10G16200,
ONIVA10G16230, ONIVA10G16270, ONIVA10G16280, ONIVA10G16300, ONIVA10G16310, ONIVA10G16320, ONIVA10G16330, ONIVA10G16380, ONIVA10G16460, ONIVA10G16480, ONIVA10G16490, ONIVA10G16520, ONIVA10G16550, ONIVA10G16650, ONIVA10G16670, ONIVA10G16680, ONIVA10G16700, ONIVA10G16720, ONIVA10G16730, ONIVA10G16740, ONIVA10G16800, ONIVA10G16810, ONIVA10G16830, ONIVA10G16850, ONIVA10G16860,
ONIVA10G16880, ONIVA10G16890, ONIVA10G16900, ONIVA10G16940, ONIVA10G16970, ONIVA10G16990, ONIVA10G17020, ONIVA10G17030, ONIVA10G17080, ONIVA10G17150, ONIVA10G17190, ONIVA10G17200, ONIVA10G17210, ONIVA10G17220, ONIVA10G17250, ONIVA10G17290, ONIVA10G17320, ONIVA10G17340, ONIVA10G17400, ONIVA10G17410, ONIVA10G17420, ONIVA10G17480, ONIVA10G17490, ONIVA10G17540, ONIVA10G17560,
ONIVA10G17570, ONIVA10G17580, ONIVA10G17590, ONIVA10G17610, ONIVA10G17630, ONIVA10G17650, ONIVA10G17730, ONIVA10G17760, ONIVA10G17810, ONIVA10G17850, ONIVA10G17870, ONIVA10G17900, ONIVA10G17910, ONIVA10G17930, ONIVA10G17940, ONIVA10G17970, ONIVA10G18010, ONIVA10G18020, ONIVA10G18030, ONIVA10G18040, ONIVA10G18050, ONIVA10G18060, ONIVA10G18140, ONIVA10G18150, ONIVA10G18170,
ONIVA10G18180, ONIVA10G18190, ONIVA10G18200, ONIVA10G18220, ONIVA10G18340, ONIVA10G18350, ONIVA10G18460, ONIVA10G18490, ONIVA10G18500, ONIVA10G18560, ONIVA10G18600, ONIVA10G18620, ONIVA10G18660, ONIVA10G18740, ONIVA10G18780, ONIVA10G18820, ONIVA10G18850, ONIVA10G18900, ONIVA10G18990, ONIVA10G19010, ONIVA10G19020, ONIVA10G19030, ONIVA10G19040, ONIVA10G19060, ONIVA10G19100,
ONIVA10G19130, ONIVA10G19170, ONIVA10G19180, ONIVA10G19220, ONIVA10G19260, ONIVA10G19270, ONIVA10G19290, ONIVA10G19310, ONIVA10G19320, ONIVA10G19400, ONIVA10G19410, ONIVA10G19430, ONIVA10G19440, ONIVA10G19460, ONIVA10G19500, ONIVA10G19560, ONIVA10G19590, ONIVA10G19630, ONIVA10G19650, ONIVA10G19660, ONIVA10G19670, ONIVA10G19720, ONIVA10G19730, ONIVA10G19760, ONIVA10G19800,
ONIVA10G19840, ONIVA10G19860, ONIVA10G19880, ONIVA10G19890, ONIVA10G19970, ONIVA10G19990, ONIVA10G20000, ONIVA10G20010, ONIVA10G20020, ONIVA10G20040, ONIVA10G20070, ONIVA10G20090, ONIVA10G20190, ONIVA10G20220, ONIVA10G20230, ONIVA10G20240, ONIVA10G20250, ONIVA10G20290, ONIVA10G20310, ONIVA10G20330, ONIVA10G20360, ONIVA10G20380, ONIVA10G20410, ONIVA10G20430, ONIVA10G20440,
ONIVA10G20450, ONIVA10G20460, ONIVA10G20550, ONIVA10G20580, ONIVA10G20600, ONIVA10G20610, ONIVA10G20630, ONIVA10G20650, ONIVA10G20660, ONIVA10G20680, ONIVA10G20730, ONIVA10G20740, ONIVA10G20760, ONIVA10G20770, ONIVA10G20840, ONIVA10G20850, ONIVA10G20900, ONIVA10G20930, ONIVA10G20950, ONIVA10G20960, ONIVA10G20970, ONIVA10G20980, ONIVA10G20990, ONIVA10G21010, ONIVA10G21060,
ONIVA10G21070, ONIVA10G21090, ONIVA10G21100, ONIVA10G21110, ONIVA10G21120, ONIVA10G21140, ONIVA10G21150, ONIVA10G21180, ONIVA10G21190, ONIVA10G21210, ONIVA10G21270, ONIVA10G21280, ONIVA10G21290, ONIVA10G21300, ONIVA10G21310, ONIVA10G21360, ONIVA10G21380, ONIVA10G21390, ONIVA10G21400, ONIVA10G21410, ONIVA10G21420, ONIVA10G21470, ONIVA10G21480, ONIVA10G21490, ONIVA10G21500,
ONIVA10G21530, ONIVA10G21550, ONIVA10G21580, ONIVA10G21590, ONIVA10G21600, ONIVA10G21630, ONIVA10G21640, ONIVA10G21670, ONIVA10G21720, ONIVA10G21760, ONIVA10G21780, ONIVA10G21800, ONIVA10G21850, ONIVA10G21860, ONIVA10G21900, ONIVA10G21910, ONIVA10G21920, ONIVA10G21930, ONIVA10G21940, ONIVA10G21990, ONIVA10G22000, ONIVA10G22010, ONIVA10G22040, ONIVA10G22070, ONIVA10G22090,
ONIVA10G22130, ONIVA10G22190, ONIVA10G22200, ONIVA11G00030, ONIVA11G00090, ONIVA11G00110, ONIVA11G00130, ONIVA11G00140, ONIVA11G00150, ONIVA11G00160, ONIVA11G00170, ONIVA11G00210, ONIVA11G00230, ONIVA11G00250, ONIVA11G00270, ONIVA11G00290, ONIVA11G00300, ONIVA11G00320, ONIVA11G00330, ONIVA11G00340, ONIVA11G00350, ONIVA11G00420, ONIVA11G00460, ONIVA11G00470, ONIVA11G00480,
ONIVA11G00510, ONIVA11G00530, ONIVA11G00540, ONIVA11G00650, ONIVA11G00690, ONIVA11G00710, ONIVA11G00750, ONIVA11G00820, ONIVA11G00830, ONIVA11G00910, ONIVA11G00930, ONIVA11G00950, ONIVA11G01010, ONIVA11G01040, ONIVA11G01050, ONIVA11G01070, ONIVA11G01100, ONIVA11G01120, ONIVA11G01130, ONIVA11G01250, ONIVA11G01270, ONIVA11G01310, ONIVA11G01410, ONIVA11G01470, ONIVA11G01480,
ONIVA11G01490, ONIVA11G01500, ONIVA11G01530, ONIVA11G01550, ONIVA11G01560, ONIVA11G01680, ONIVA11G01700, ONIVA11G01710, ONIVA11G01730, ONIVA11G01740, ONIVA11G01760, ONIVA11G01780, ONIVA11G01790, ONIVA11G01850, ONIVA11G01860, ONIVA11G01870, ONIVA11G01890, ONIVA11G01920, ONIVA11G01990, ONIVA11G02070, ONIVA11G02090, ONIVA11G02130, ONIVA11G02140, ONIVA11G02160, ONIVA11G02170,
ONIVA11G02180, ONIVA11G02280, ONIVA11G02290, ONIVA11G02300, ONIVA11G02330, ONIVA11G02450, ONIVA11G02460, ONIVA11G02500, ONIVA11G02520, ONIVA11G02600, ONIVA11G02610, ONIVA11G02680, ONIVA11G02700, ONIVA11G02710, ONIVA11G02770, ONIVA11G02780, ONIVA11G02790, ONIVA11G02950, ONIVA11G03040, ONIVA11G03050, ONIVA11G03060, ONIVA11G03080, ONIVA11G03090, ONIVA11G03140, ONIVA11G03150,
ONIVA11G03160, ONIVA11G03180, ONIVA11G03190, ONIVA11G03200, ONIVA11G03210, ONIVA11G03220, ONIVA11G03240, ONIVA11G03270, ONIVA11G03280, ONIVA11G03310, ONIVA11G03320, ONIVA11G03330, ONIVA11G03350, ONIVA11G03450, ONIVA11G03500, ONIVA11G03510, ONIVA11G03530, ONIVA11G03540, ONIVA11G03560, ONIVA11G03570, ONIVA11G03640, ONIVA11G03650, ONIVA11G03660, ONIVA11G03680, ONIVA11G03700,
ONIVA11G03710, ONIVA11G03750, ONIVA11G03760, ONIVA11G03800, ONIVA11G03810, ONIVA11G03820, ONIVA11G03880, ONIVA11G03900, ONIVA11G03910, ONIVA11G03920, ONIVA11G03930, ONIVA11G03940, ONIVA11G03950, ONIVA11G03960, ONIVA11G03980, ONIVA11G04000, ONIVA11G04010, ONIVA11G04030, ONIVA11G04050, ONIVA11G04090, ONIVA11G04170, ONIVA11G04180, ONIVA11G04200, ONIVA11G04210, ONIVA11G04240,
ONIVA11G04250, ONIVA11G04340, ONIVA11G04350, ONIVA11G04360, ONIVA11G04370, ONIVA11G04460, ONIVA11G04500, ONIVA11G04520, ONIVA11G04550, ONIVA11G04580, ONIVA11G04590, ONIVA11G04620, ONIVA11G04640, ONIVA11G04650, ONIVA11G04670, ONIVA11G04680, ONIVA11G04710, ONIVA11G04720, ONIVA11G04750, ONIVA11G04780, ONIVA11G04800, ONIVA11G04850, ONIVA11G04890, ONIVA11G04920, ONIVA11G04950,
ONIVA11G04980, ONIVA11G04990, ONIVA11G05000, ONIVA11G05010, ONIVA11G05060, ONIVA11G05080, ONIVA11G05120, ONIVA11G05170, ONIVA11G05180, ONIVA11G05190, ONIVA11G05210, ONIVA11G05220, ONIVA11G05260, ONIVA11G05290, ONIVA11G05400, ONIVA11G05420, ONIVA11G05520, ONIVA11G05540, ONIVA11G05550, ONIVA11G05580, ONIVA11G05590, ONIVA11G05630, ONIVA11G05640, ONIVA11G05720, ONIVA11G05760,
ONIVA11G05790, ONIVA11G05820, ONIVA11G05850, ONIVA11G05870, ONIVA11G05890, ONIVA11G05900, ONIVA11G05910, ONIVA11G05940, ONIVA11G05990, ONIVA11G06000, ONIVA11G06020, ONIVA11G06040, ONIVA11G06070, ONIVA11G06100, ONIVA11G06160, ONIVA11G06170, ONIVA11G06250, ONIVA11G06290, ONIVA11G06320, ONIVA11G06350, ONIVA11G06360, ONIVA11G06380, ONIVA11G06440, ONIVA11G06490, ONIVA11G06560,
ONIVA11G06570, ONIVA11G06590, ONIVA11G06600, ONIVA11G06650, ONIVA11G06670, ONIVA11G06690, ONIVA11G06730, ONIVA11G06740, ONIVA11G06800, ONIVA11G06840, ONIVA11G06850, ONIVA11G06880, ONIVA11G06920, ONIVA11G07000, ONIVA11G07030, ONIVA11G07060, ONIVA11G07070, ONIVA11G07160, ONIVA11G07230, ONIVA11G07280, ONIVA11G07340, ONIVA11G07390, ONIVA11G07410, ONIVA11G07420, ONIVA11G07480,
ONIVA11G07510, ONIVA11G07540, ONIVA11G07560, ONIVA11G07610, ONIVA11G07700, ONIVA11G07720, ONIVA11G07750, ONIVA11G07780, ONIVA11G07810, ONIVA11G07820, ONIVA11G07850, ONIVA11G07890, ONIVA11G07910, ONIVA11G07940, ONIVA11G07990, ONIVA11G08090, ONIVA11G08100, ONIVA11G08120, ONIVA11G08150, ONIVA11G08160, ONIVA11G08170, ONIVA11G08180, ONIVA11G08230, ONIVA11G08260, ONIVA11G08280,
ONIVA11G08290, ONIVA11G08350, ONIVA11G08370, ONIVA11G08390, ONIVA11G08450, ONIVA11G08460, ONIVA11G08470, ONIVA11G08480, ONIVA11G08520, ONIVA11G08530, ONIVA11G08550, ONIVA11G08590, ONIVA11G08640, ONIVA11G08700, ONIVA11G08760, ONIVA11G08770, ONIVA11G08780, ONIVA11G08790, ONIVA11G08800, ONIVA11G08810, ONIVA11G08840, ONIVA11G08900, ONIVA11G08920, ONIVA11G08930, ONIVA11G09010,
ONIVA11G09050, ONIVA11G09070, ONIVA11G09100, ONIVA11G09120, ONIVA11G09130, ONIVA11G09140, ONIVA11G09150, ONIVA11G09170, ONIVA11G09220, ONIVA11G09270, ONIVA11G09320, ONIVA11G09360, ONIVA11G09390, ONIVA11G09400, ONIVA11G09410, ONIVA11G09470, ONIVA11G09500, ONIVA11G09580, ONIVA11G09710, ONIVA11G09770, ONIVA11G09780, ONIVA11G09800, ONIVA11G09810, ONIVA11G09860, ONIVA11G09870,
ONIVA11G09880, ONIVA11G09890, ONIVA11G09940, ONIVA11G10030, ONIVA11G10040, ONIVA11G10110, ONIVA11G10150, ONIVA11G10320, ONIVA11G10410, ONIVA11G10430, ONIVA11G10470, ONIVA11G10480, ONIVA11G10530, ONIVA11G10550, ONIVA11G10580, ONIVA11G10590, ONIVA11G10610, ONIVA11G10620, ONIVA11G10770, ONIVA11G10790, ONIVA11G10800, ONIVA11G10820, ONIVA11G10860, ONIVA11G10910, ONIVA11G10920,
ONIVA11G11050, ONIVA11G11060, ONIVA11G11070, ONIVA11G11080, ONIVA11G11100, ONIVA11G11120, ONIVA11G11200, ONIVA11G11270, ONIVA11G11400, ONIVA11G11420, ONIVA11G11530, ONIVA11G11540, ONIVA11G11590, ONIVA11G11620, ONIVA11G11630, ONIVA11G11640, ONIVA11G11650, ONIVA11G11660, ONIVA11G11690, ONIVA11G11770, ONIVA11G11790, ONIVA11G11800, ONIVA11G11840, ONIVA11G11860, ONIVA11G11870,
ONIVA11G11880, ONIVA11G11910, ONIVA11G11920, ONIVA11G11930, ONIVA11G11950, ONIVA11G12040, ONIVA11G12050, ONIVA11G12070, ONIVA11G12160, ONIVA11G12220, ONIVA11G12230, ONIVA11G12280, ONIVA11G12300, ONIVA11G12310, ONIVA11G12320, ONIVA11G12330, ONIVA11G12340, ONIVA11G12380, ONIVA11G12390, ONIVA11G12400, ONIVA11G12430, ONIVA11G12480, ONIVA11G12490, ONIVA11G12530, ONIVA11G12600,
ONIVA11G12630, ONIVA11G12650, ONIVA11G12660, ONIVA11G12690, ONIVA11G12740, ONIVA11G12850, ONIVA11G12890, ONIVA11G12930, ONIVA11G12950, ONIVA11G12960, ONIVA11G12980, ONIVA11G12990, ONIVA11G13000, ONIVA11G13020, ONIVA11G13070, ONIVA11G13080, ONIVA11G13090, ONIVA11G13140, ONIVA11G13160, ONIVA11G13180, ONIVA11G13210, ONIVA11G13380, ONIVA11G13470, ONIVA11G13480, ONIVA11G13530,
ONIVA11G13580, ONIVA11G13610, ONIVA11G13630, ONIVA11G13650, ONIVA11G13680, ONIVA11G13720, ONIVA11G13730, ONIVA11G13780, ONIVA11G13820, ONIVA11G13890, ONIVA11G13920, ONIVA11G13930, ONIVA11G13950, ONIVA11G13970, ONIVA11G14010, ONIVA11G14020, ONIVA11G14190, ONIVA11G14260, ONIVA11G14280, ONIVA11G14300, ONIVA11G14320, ONIVA11G14330, ONIVA11G14360, ONIVA11G14420, ONIVA11G14430,
ONIVA11G14440, ONIVA11G14450, ONIVA11G14470, ONIVA11G14480, ONIVA11G14490, ONIVA11G14560, ONIVA11G14600, ONIVA11G14630, ONIVA11G14640, ONIVA11G14660, ONIVA11G14680, ONIVA11G14730, ONIVA11G14780, ONIVA11G14810, ONIVA11G14850, ONIVA11G14870, ONIVA11G14920, ONIVA11G14930, ONIVA11G14940, ONIVA11G14960, ONIVA11G15020, ONIVA11G15040, ONIVA11G15050, ONIVA11G15080, ONIVA11G15090,
ONIVA11G15110, ONIVA11G15120, ONIVA11G15130, ONIVA11G15140, ONIVA11G15160, ONIVA11G15170, ONIVA11G15220, ONIVA11G15240, ONIVA11G15310, ONIVA11G15320, ONIVA11G15330, ONIVA11G15360, ONIVA11G15400, ONIVA11G15410, ONIVA11G15430, ONIVA11G15530, ONIVA11G15540, ONIVA11G15550, ONIVA11G15580, ONIVA11G15590, ONIVA11G15610, ONIVA11G15630, ONIVA11G15660, ONIVA11G15670, ONIVA11G15680,
ONIVA11G15690, ONIVA11G15710, ONIVA11G15730, ONIVA11G15780, ONIVA11G15790, ONIVA11G15800, ONIVA11G15830, ONIVA11G15840, ONIVA11G15850, ONIVA11G15890, ONIVA11G15910, ONIVA11G16000, ONIVA11G16070, ONIVA11G16080, ONIVA11G16100, ONIVA11G16110, ONIVA11G16150, ONIVA11G16160, ONIVA11G16190, ONIVA11G16210, ONIVA11G16220, ONIVA11G16290, ONIVA11G16330, ONIVA11G16340, ONIVA11G16400,
ONIVA11G16450, ONIVA11G16480, ONIVA11G16490, ONIVA11G16550, ONIVA11G16580, ONIVA11G16590, ONIVA11G16600, ONIVA11G16610, ONIVA11G16650, ONIVA11G16680, ONIVA11G16690, ONIVA11G16700, ONIVA11G16710, ONIVA11G16730, ONIVA11G16800, ONIVA11G16840, ONIVA11G16860, ONIVA11G16910, ONIVA11G16940, ONIVA11G16960, ONIVA11G17040, ONIVA11G17060, ONIVA11G17110, ONIVA11G17180, ONIVA11G17190,
ONIVA11G17220, ONIVA11G17240, ONIVA11G17270, ONIVA11G17300, ONIVA11G17310, ONIVA11G17320, ONIVA11G17350, ONIVA11G17360, ONIVA11G17380, ONIVA11G17400, ONIVA11G17410, ONIVA11G17440, ONIVA11G17460, ONIVA11G17470, ONIVA11G17480, ONIVA11G17500, ONIVA11G17520, ONIVA11G17570, ONIVA11G17630, ONIVA11G17690, ONIVA11G17700, ONIVA11G17720, ONIVA11G17770, ONIVA11G17850, ONIVA11G17910,
ONIVA11G17920, ONIVA11G17930, ONIVA11G17960, ONIVA11G17980, ONIVA11G18020, ONIVA11G18040, ONIVA11G18060, ONIVA11G18070, ONIVA11G18110, ONIVA11G18140, ONIVA11G18170, ONIVA11G18230, ONIVA11G18270, ONIVA11G18280, ONIVA11G18320, ONIVA11G18330, ONIVA11G18340, ONIVA11G18360, ONIVA11G18380, ONIVA11G18390, ONIVA11G18400, ONIVA11G18420, ONIVA11G18430, ONIVA11G18440, ONIVA11G18460,
ONIVA11G18470, ONIVA11G18530, ONIVA11G18600, ONIVA11G18620, ONIVA11G18630, ONIVA11G18650, ONIVA11G18660, ONIVA11G18760, ONIVA11G18770, ONIVA11G18780, ONIVA11G18800, ONIVA11G18820, ONIVA11G18880, ONIVA11G18940, ONIVA11G18970, ONIVA11G18980, ONIVA11G18990, ONIVA11G19020, ONIVA11G19050, ONIVA11G19110, ONIVA11G19120, ONIVA11G19130, ONIVA11G19140, ONIVA11G19150, ONIVA11G19180,
ONIVA11G19270, ONIVA11G19280, ONIVA11G19290, ONIVA11G19310, ONIVA11G19330, ONIVA11G19360, ONIVA11G19380, ONIVA11G19470, ONIVA11G19480, ONIVA11G19550, ONIVA11G19630, ONIVA11G19650, ONIVA11G19660, ONIVA11G19680, ONIVA11G19700, ONIVA11G19710, ONIVA11G19740, ONIVA11G19870, ONIVA11G19970, ONIVA11G19980, ONIVA11G19990, ONIVA11G20000, ONIVA11G20050, ONIVA11G20060, ONIVA11G20090,
ONIVA11G20300, ONIVA11G20310, ONIVA11G20320, ONIVA11G20370, ONIVA11G20400, ONIVA11G20480, ONIVA11G20500, ONIVA11G20510, ONIVA11G20520, ONIVA11G20530, ONIVA11G20580, ONIVA11G20610, ONIVA11G20650, ONIVA11G20670, ONIVA11G20700, ONIVA11G20720, ONIVA11G20800, ONIVA11G20860, ONIVA11G21010, ONIVA11G21050, ONIVA11G21100, ONIVA11G21120, ONIVA11G21130, ONIVA11G21140, ONIVA11G21190,
ONIVA11G21200, ONIVA11G21220, ONIVA11G21230, ONIVA11G21240, ONIVA11G21280, ONIVA11G21290, ONIVA11G21300, ONIVA11G21340, ONIVA11G21350, ONIVA11G21370, ONIVA11G21380, ONIVA11G21400, ONIVA11G21410, ONIVA11G21440, ONIVA11G21460, ONIVA11G21480, ONIVA11G21530, ONIVA11G21580, ONIVA11G21610, ONIVA11G21660, ONIVA11G21670, ONIVA11G21710, ONIVA11G21730, ONIVA11G21740, ONIVA11G21800,
ONIVA11G21880, ONIVA11G21910, ONIVA11G21920, ONIVA11G21930, ONIVA11G21940, ONIVA11G21950, ONIVA11G21960, ONIVA11G21990, ONIVA11G22200, ONIVA11G22210, ONIVA11G22220, ONIVA11G22230, ONIVA11G22270, ONIVA11G22310, ONIVA11G22330, ONIVA11G22360, ONIVA11G22470, ONIVA11G22530, ONIVA11G22570, ONIVA11G22590, ONIVA11G22650, ONIVA11G22690, ONIVA11G22710, ONIVA11G22750, ONIVA11G22850,
ONIVA11G22870, ONIVA11G23060, ONIVA11G23070, ONIVA11G23110, ONIVA11G23130, ONIVA11G23160, ONIVA11G23170, ONIVA11G23180, ONIVA11G23260, ONIVA11G23300, ONIVA11G23340, ONIVA11G23360, ONIVA11G23370, ONIVA11G23410, ONIVA12G00040, ONIVA12G00070, ONIVA12G00080, ONIVA12G00130, ONIVA12G00150, ONIVA12G00160, ONIVA12G00200, ONIVA12G00220, ONIVA12G00240, ONIVA12G00280, ONIVA12G00310,
ONIVA12G00380, ONIVA12G00450, ONIVA12G00460, ONIVA12G00490, ONIVA12G00510, ONIVA12G00610, ONIVA12G00630, ONIVA12G00700, ONIVA12G00740, ONIVA12G00750, ONIVA12G00790, ONIVA12G00930, ONIVA12G00940, ONIVA12G00990, ONIVA12G01030, ONIVA12G01050, ONIVA12G01120, ONIVA12G01190, ONIVA12G01220, ONIVA12G01230, ONIVA12G01250, ONIVA12G01260, ONIVA12G01440, ONIVA12G01450, ONIVA12G01490,
ONIVA12G01540, ONIVA12G01560, ONIVA12G01580, ONIVA12G01590, ONIVA12G01600, ONIVA12G01610, ONIVA12G01640, ONIVA12G01650, ONIVA12G01680, ONIVA12G01740, ONIVA12G01790, ONIVA12G01820, ONIVA12G01870, ONIVA12G01910, ONIVA12G01920, ONIVA12G01990, ONIVA12G02020, ONIVA12G02040, ONIVA12G02170, ONIVA12G02220, ONIVA12G02270, ONIVA12G02290, ONIVA12G02310, ONIVA12G02380, ONIVA12G02420,
ONIVA12G02430, ONIVA12G02450, ONIVA12G02460, ONIVA12G02470, ONIVA12G02490, ONIVA12G02500, ONIVA12G02510, ONIVA12G02590, ONIVA12G02610, ONIVA12G02630, ONIVA12G02650, ONIVA12G02670, ONIVA12G02680, ONIVA12G02700, ONIVA12G02720, ONIVA12G02730, ONIVA12G02780, ONIVA12G02790, ONIVA12G02860, ONIVA12G02880, ONIVA12G02890, ONIVA12G03010, ONIVA12G03020, ONIVA12G03040, ONIVA12G03060,
ONIVA12G03090, ONIVA12G03140, ONIVA12G03150, ONIVA12G03180, ONIVA12G03190, ONIVA12G03220, ONIVA12G03230, ONIVA12G03280, ONIVA12G03300, ONIVA12G03310, ONIVA12G03330, ONIVA12G03390, ONIVA12G03420, ONIVA12G03440, ONIVA12G03450, ONIVA12G03480, ONIVA12G03490, ONIVA12G03550, ONIVA12G03610, ONIVA12G03630, ONIVA12G03640, ONIVA12G03670, ONIVA12G03690, ONIVA12G03740, ONIVA12G03790,
ONIVA12G03800, ONIVA12G03810, ONIVA12G03820, ONIVA12G03830, ONIVA12G03840, ONIVA12G03850, ONIVA12G03890, ONIVA12G03900, ONIVA12G04010, ONIVA12G04020, ONIVA12G04030, ONIVA12G04040, ONIVA12G04050, ONIVA12G04080, ONIVA12G04090, ONIVA12G04130, ONIVA12G04140, ONIVA12G04150, ONIVA12G04160, ONIVA12G04170, ONIVA12G04200, ONIVA12G04240, ONIVA12G04320, ONIVA12G04330, ONIVA12G04340,
ONIVA12G04350, ONIVA12G04360, ONIVA12G04400, ONIVA12G04410, ONIVA12G04420, ONIVA12G04430, ONIVA12G04480, ONIVA12G04500, ONIVA12G04550, ONIVA12G04570, ONIVA12G04590, ONIVA12G04610, ONIVA12G04630, ONIVA12G04640, ONIVA12G04670, ONIVA12G04680, ONIVA12G04740, ONIVA12G04750, ONIVA12G04780, ONIVA12G04810, ONIVA12G04860, ONIVA12G04870, ONIVA12G04880, ONIVA12G04910, ONIVA12G05000,
ONIVA12G05010, ONIVA12G05100, ONIVA12G05170, ONIVA12G05190, ONIVA12G05220, ONIVA12G05290, ONIVA12G05320, ONIVA12G05340, ONIVA12G05380, ONIVA12G05400, ONIVA12G05560, ONIVA12G05580, ONIVA12G05610, ONIVA12G05740, ONIVA12G05750, ONIVA12G05810, ONIVA12G05890, ONIVA12G05940, ONIVA12G05950, ONIVA12G05980, ONIVA12G06010, ONIVA12G06030, ONIVA12G06070, ONIVA12G06080, ONIVA12G06130,
ONIVA12G06150, ONIVA12G06170, ONIVA12G06180, ONIVA12G06240, ONIVA12G06250, ONIVA12G06300, ONIVA12G06360, ONIVA12G06370, ONIVA12G06380, ONIVA12G06390, ONIVA12G06410, ONIVA12G06470, ONIVA12G06480, ONIVA12G06590, ONIVA12G06650, ONIVA12G06660, ONIVA12G06710, ONIVA12G06740, ONIVA12G06780, ONIVA12G06800, ONIVA12G06830, ONIVA12G06850, ONIVA12G06920, ONIVA12G06940, ONIVA12G06970,
ONIVA12G06990, ONIVA12G07030, ONIVA12G07070, ONIVA12G07090, ONIVA12G07100, ONIVA12G07130, ONIVA12G07170, ONIVA12G07190, ONIVA12G07210, ONIVA12G07240, ONIVA12G07250, ONIVA12G07260, ONIVA12G07290, ONIVA12G07300, ONIVA12G07310, ONIVA12G07330, ONIVA12G07360, ONIVA12G07430, ONIVA12G07450, ONIVA12G07470, ONIVA12G07480, ONIVA12G07490, ONIVA12G07500, ONIVA12G07510, ONIVA12G07580,
ONIVA12G07660, ONIVA12G07680, ONIVA12G07690, ONIVA12G07710, ONIVA12G07790, ONIVA12G07800, ONIVA12G07810, ONIVA12G07840, ONIVA12G07860, ONIVA12G07870, ONIVA12G07890, ONIVA12G07920, ONIVA12G07960, ONIVA12G07980, ONIVA12G08050, ONIVA12G08060, ONIVA12G08070, ONIVA12G08150, ONIVA12G08190, ONIVA12G08230, ONIVA12G08240, ONIVA12G08250, ONIVA12G08260, ONIVA12G08270, ONIVA12G08290,
ONIVA12G08300, ONIVA12G08320, ONIVA12G08350, ONIVA12G08370, ONIVA12G08400, ONIVA12G08430, ONIVA12G08440, ONIVA12G08450, ONIVA12G08500, ONIVA12G08510, ONIVA12G08530, ONIVA12G08540, ONIVA12G08550, ONIVA12G08570, ONIVA12G08580, ONIVA12G08640, ONIVA12G08690, ONIVA12G08700, ONIVA12G08730, ONIVA12G08800, ONIVA12G08820, ONIVA12G08890, ONIVA12G08910, ONIVA12G09000, ONIVA12G09020,
ONIVA12G09050, ONIVA12G09070, ONIVA12G09110, ONIVA12G09120, ONIVA12G09160, ONIVA12G09220, ONIVA12G09250, ONIVA12G09280, ONIVA12G09340, ONIVA12G09380, ONIVA12G09400, ONIVA12G09410, ONIVA12G09440, ONIVA12G09460, ONIVA12G09500, ONIVA12G09530, ONIVA12G09540, ONIVA12G09560, ONIVA12G09590, ONIVA12G09600, ONIVA12G09620, ONIVA12G09670, ONIVA12G09710, ONIVA12G09730, ONIVA12G09750,
ONIVA12G09770, ONIVA12G09780, ONIVA12G09810, ONIVA12G09820, ONIVA12G09850, ONIVA12G09870, ONIVA12G09880, ONIVA12G09900, ONIVA12G09910, ONIVA12G09930, ONIVA12G09940, ONIVA12G09970, ONIVA12G09980, ONIVA12G10000, ONIVA12G10020, ONIVA12G10030, ONIVA12G10080, ONIVA12G10110, ONIVA12G10140, ONIVA12G10150, ONIVA12G10160, ONIVA12G10170, ONIVA12G10180, ONIVA12G10200, ONIVA12G10210,
ONIVA12G10220, ONIVA12G10270, ONIVA12G10330, ONIVA12G10350, ONIVA12G10460, ONIVA12G10570, ONIVA12G10590, ONIVA12G10610, ONIVA12G10640, ONIVA12G10660, ONIVA12G10680, ONIVA12G10690, ONIVA12G10700, ONIVA12G10720, ONIVA12G10740, ONIVA12G10760, ONIVA12G10770, ONIVA12G10780, ONIVA12G10810, ONIVA12G10890, ONIVA12G10940, ONIVA12G10960, ONIVA12G11000, ONIVA12G11050, ONIVA12G11060,
ONIVA12G11080, ONIVA12G11110, ONIVA12G11200, ONIVA12G11210, ONIVA12G11240, ONIVA12G11250, ONIVA12G11260, ONIVA12G11300, ONIVA12G11350, ONIVA12G11470, ONIVA12G11490, ONIVA12G11560, ONIVA12G11570, ONIVA12G11600, ONIVA12G11680, ONIVA12G11730, ONIVA12G11770, ONIVA12G11820, ONIVA12G11840, ONIVA12G11850, ONIVA12G11860, ONIVA12G11940, ONIVA12G11970, ONIVA12G11990, ONIVA12G12030,
ONIVA12G12040, ONIVA12G12070, ONIVA12G12090, ONIVA12G12150, ONIVA12G12160, ONIVA12G12170, ONIVA12G12190, ONIVA12G12200, ONIVA12G12210, ONIVA12G12230, ONIVA12G12240, ONIVA12G12250, ONIVA12G12260, ONIVA12G12270, ONIVA12G12280, ONIVA12G12310, ONIVA12G12420, ONIVA12G12430, ONIVA12G12450, ONIVA12G12470, ONIVA12G12490, ONIVA12G12540, ONIVA12G12580, ONIVA12G12590, ONIVA12G12600,
ONIVA12G12770, ONIVA12G12790, ONIVA12G12810, ONIVA12G12820, ONIVA12G12830, ONIVA12G12840, ONIVA12G12920, ONIVA12G12980, ONIVA12G12990, ONIVA12G13030, ONIVA12G13070, ONIVA12G13080, ONIVA12G13100, ONIVA12G13120, ONIVA12G13190, ONIVA12G13230, ONIVA12G13250, ONIVA12G13260, ONIVA12G13270, ONIVA12G13290, ONIVA12G13300, ONIVA12G13320, ONIVA12G13340, ONIVA12G13370, ONIVA12G13400,
ONIVA12G13410, ONIVA12G13430, ONIVA12G13450, ONIVA12G13580, ONIVA12G13620, ONIVA12G13660, ONIVA12G13690, ONIVA12G13700, ONIVA12G13720, ONIVA12G13730, ONIVA12G13760, ONIVA12G13780, ONIVA12G13820, ONIVA12G13840, ONIVA12G13850, ONIVA12G13860, ONIVA12G13870, ONIVA12G13880, ONIVA12G13900, ONIVA12G13920, ONIVA12G13940, ONIVA12G13960, ONIVA12G13980, ONIVA12G13990, ONIVA12G14010,
ONIVA12G14020, ONIVA12G14030, ONIVA12G14070, ONIVA12G14080, ONIVA12G14120, ONIVA12G14190, ONIVA12G14200, ONIVA12G14220, ONIVA12G14270, ONIVA12G14310, ONIVA12G14320, ONIVA12G14350, ONIVA12G14390, ONIVA12G14400, ONIVA12G14420, ONIVA12G14450, ONIVA12G14470, ONIVA12G14490, ONIVA12G14510, ONIVA12G14550, ONIVA12G14560, ONIVA12G14570, ONIVA12G14580, ONIVA12G14590, ONIVA12G14640,
ONIVA12G14680, ONIVA12G14710, ONIVA12G14720, ONIVA12G14730, ONIVA12G14750, ONIVA12G14760, ONIVA12G14770, ONIVA12G14800, ONIVA12G14820, ONIVA12G14830, ONIVA12G14860, ONIVA12G14870, ONIVA12G14890, ONIVA12G14900, ONIVA12G14910, ONIVA12G14960, ONIVA12G14970, ONIVA12G14980, ONIVA12G14990, ONIVA12G15000, ONIVA12G15020, ONIVA12G15040, ONIVA12G15070, ONIVA12G15080, ONIVA12G15100,
ONIVA12G15120, ONIVA12G15160, ONIVA12G15230, ONIVA12G15280, ONIVA12G15300, ONIVA12G15400, ONIVA12G15430, ONIVA12G15440, ONIVA12G15460, ONIVA12G15470, ONIVA12G15540, ONIVA12G15560, ONIVA12G15590, ONIVA12G15600, ONIVA12G15670, ONIVA12G15680, ONIVA12G15690, ONIVA12G15700, ONIVA12G15720, ONIVA12G15730, ONIVA12G15740, ONIVA12G15770, ONIVA12G15800, ONIVA12G15820, ONIVA12G15840,
ONIVA12G15890, ONIVA12G15920, ONIVA12G15930, ONIVA12G15940, ONIVA12G15950, ONIVA12G15970, ONIVA12G15980, ONIVA12G16010, ONIVA12G16030, ONIVA12G16050, ONIVA12G16100, ONIVA12G16160, ONIVA12G16170, ONIVA12G16190, ONIVA12G16200, ONIVA12G16240, ONIVA12G16250, ONIVA12G16280, ONIVA12G16360, ONIVA12G16380, ONIVA12G16420, ONIVA12G16440, ONIVA12G16460, ONIVA12G16470, ONIVA12G16530,
ONIVA12G16540, ONIVA12G16570, ONIVA12G16580, ONIVA12G16590, ONIVA12G16600, ONIVA12G16610, ONIVA12G16620, ONIVA12G16630, ONIVA12G16640, ONIVA12G16660, ONIVA12G16670, ONIVA12G16680, ONIVA12G16690, ONIVA12G16700, ONIVA12G16720, ONIVA12G16730, ONIVA12G16780, ONIVA12G16810, ONIVA12G16820, ONIVA12G16840, ONIVA12G16870, ONIVA12G16880, ONIVA12G16890, ONIVA12G16900, ONIVA12G16920,
ONIVA12G16960, ONIVA12G17010, ONIVA12G17040, ONIVA12G17050, ONIVA12G17070, ONIVA12G17090, ONIVA12G17100, ONIVA12G17140, ONIVA12G17150, ONIVA12G17160, ONIVA12G17210, ONIVA12G17250, ONIVA12G17280, ONIVA12G17300, ONIVA12G17310, ONIVA12G17320, ONIVA12G17330, ONIVA12G17360, ONIVA12G17370, ONIVA12G17380, ONIVA12G17430, ONIVA12G17440, ONIVA12G17500, ONIVA12G17530, ONIVA12G17580,
ONIVA12G17610, ONIVA12G17630, ONIVA12G17650, ONIVA12G17680, ONIVA12G17710, ONIVA12G17750, ONIVA12G17770, ONIVA12G17780, ONIVA12G17790, ONIVA12G17820, ONIVA12G17830, ONIVA12G17850, ONIVA12G17870, ONIVA12G17890, ONIVA12G17910, ONIVA12G17930, ONIVA12G17940, ONIVA12G17960, ONIVA12G17970, ONIVA12G17980, ONIVA12G17990, ONIVA12G18030, ONIVA12G18040, ONIVA12G18100, ONIVA12G18130,
ONIVA12G18140, ONIVA12G18150, ONIVA12G18160, ONIVA12G18170, ONIVA12G18180, ONIVA12G18190, ONIVA12G18200, ONIVA12G18210, ONIVA12G18220, ONIVA12G18230, ONIVA12G18240, ONIVA12G18260, ONIVA12G18270, ONIVA12G18280, ONIVA12G18340, ONIVA12G18350, ONIVA12G18410, ONIVA12G18420, ONIVA12G18440, ONIVA12G18460, ONIVA12G18470, ONIVA12G18490, ONIVA12G18500, ONIVA12G18510, ONIVA12G18520,
ONIVA12G18590, ONIVA12G18600, ONIVA12G18680, ONIVA12G18730, ONIVA12G18760, ONIVA12G18790, ONIVA12G18800, ONIVA12G18810, ONIVA12G18850, ONIVA12G18890, ONIVA12G18930, ONIVA12G18980, ONIVA12G18990

Regulon: ONIVA03G05350 targets
